# Pectobacterium carotovorum subsp. carotovorum ZJ-4-2

Carbohydrate-active enzymes of this genome, by CAZy family (locus or protein name [GenBank protein]).
Taxonomy ID: 555
Lineage: cellular organisms; Bacteria; Pseudomonadati; Pseudomonadota; Gammaproteobacteria; Enterobacterales; Pectobacteriaceae; Pectobacterium; Pectobacterium carotovorum
Glycoside Hydrolases (GH) in 51 proteins; GlycosylTransferases (GT) in 39 proteins; Polysaccharide Lyases (PL) in 18 proteins; Carbohydrate Esterases (CE) in 6 proteins; Carbohydrate-Binding Modules (CBM) in 11 proteins

GH1
  PSR30_07620 [WDG00411.1]
  PSR30_06935 [WDG00281.1]
  PSR30_02805 (AscB) [WDF99516.1]
  PSR30_10845 [WDG01004.1]
  PSR30_00180 [WDF99035.1]
  PSR30_07045 [WDG00303.1]
  PSR30_17925 [WDF98235.1]
  PSR30_00060 [WDF99012.1]
  PSR30_03795 [WDG01058.1]
  PSR30_12645 (AscB) [WDF97280.1]
GH2
  PSR30_07115 [WDG00316.1]
GH3
  PSR30_12895 (NagZ) [WDF97326.1]
  PSR30_08065 (BglX) [WDG00490.1]
GH4
  PSR30_15775 [WDF97860.1]
GH5+CBM3
  PSR30_11655 [WDF97100.1]
GH8
  PSR30_00335 (BcsZ) [WDF99066.1]
GH12
  PSR30_07845 [WDG00450.1]
GH13
  PSR30_14520 (TreC) [WDG01165.1]
GH23
  PSR30_18920 (SltY) [WDF98420.1]
  PSR30_08125 [WDG00502.1]
  PSR30_15940 (MltF) [WDF97891.1]
  PSR30_04715 (MltC) [WDF99874.1]
GH23+CBM50+CBM50
  PSR30_16400 (MltD) [WDF97969.1]
GH24
  PSR30_03000 [WDF99553.1]
GH28
  PSR30_17470 [WDF98150.1]
  PSR30_05800 [WDG00072.1]
  PSR30_05290 [WDF99976.1]
  PSR30_15045 [WDF97725.1]
GH31
  PSR30_11715 [WDF97112.1]
GH32
  PSR30_01820 [WDF99332.1]
GH33
  PSR30_18230 [WDF98292.1]
GH36
  PSR30_03285 [WDF99604.1]
GH42
  PSR30_15500 [WDF97807.1]
GH43
  PSR30_18400 [WDG01208.1]
GH43+CBM91
  PSR30_18650 [WDF98368.1]
GH53
  PSR30_15495 [WDG01173.1]
GH53+CBM13
  PSR30_03765 [WDF99695.1]
GH73
  PSR30_13395 (FlgJ) [WDF97421.1]
GH77
  PSR30_20175 (MalQ) [WDF98647.1]
GH88
  PSR30_20305 [WDF98673.1]
GH102
  PSR30_04930 (MltA) [WDF99910.1]
GH103
  PSR30_14140 [WDF97554.1]
  PSR30_05235 (MltB) [WDF99965.1]
GH105
  PSR30_18150 [WDF98277.1]
  PSR30_17505 [WDF98156.1]
GH186
  PSR30_13070 [WDG01151.1]
GHnc
  PSR30_13850 [WDF97506.1]
  PSR30_12175 [WDF97196.1]
  PSR30_12950 (MltG) [WDF97337.1]
GT1
  PSR30_16805 [WDF98038.1]
GT2
  PSR30_21095 [WDF98816.1]
  PSR30_06850 [WDG00265.1]
  PSR30_21040 [WDG01228.1]
  PSR30_13065 (MdoH) [WDF97359.1]
  PSR30_13270 [WDF97397.1]
  PSR30_15315 (ArnC) [WDF97772.1]
  PSR30_21045 [WDF98808.1]
  PSR30_06870 [WDG00268.1]
  PSR30_00345 (BcsA) [WDF99068.1]
GT4
  PSR30_21025 [WDF98805.1]
  PSR30_06840 [WDG00263.1]
GT5
  PSR30_20210 (GlgA) [WDF98654.1]
GT8
  PSR30_21030 (WaaO) [WDF98806.1]
  PSR30_21035 [WDF98807.1]
GT9
  PSR30_21010 (RfaC) [WDF98802.1]
  PSR30_21020 (RfaQ) [WDF98804.1]
  PSR30_21005 (RfaF) [WDF98801.1]
GT19
  PSR30_05140 (LpxB) [WDF99948.1]
GT26
  PSR30_20570 (WecG) [WDF98722.1]
GT28
  PSR30_18510 (MurG) [WDF98341.1]
GT30
  PSR30_21085 (WaaA) [WDF98814.1]
GT32
  PSR30_21080 [WDG01229.1]
GT35
  PSR30_20205 (GlgP) [WDF98653.1]
  PSR30_20180 (MalP) [WDF98648.1]
GT41
  PSR30_13290 [WDF97401.1]
GT51
  PSR30_19975 (MrcA) [WDF98608.1]
  PSR30_16250 (MrcB) [WDF97944.1]
  PSR30_01575 (MtgA) [WDF99285.1]
GT56
  PSR30_20580 [WDF98724.1]
GT81
  PSR30_10495 [WDG00939.1]
GT83
  PSR30_15300 (ArnT) [WDF97769.1]
GT119
  PSR30_18515 (FtsW) [WDF98342.1]
  PSR30_06180 (MrdB) [WDG00144.1]
GT120
  PSR30_20575 (WzyE) [WDF98723.1]
GT121
  PSR30_21015 [WDF98803.1]
GT122
  PSR30_06835 [WDG00262.1]
GTnc
  PSR30_06830 [WDG00261.1]
  PSR30_06845 [WDG00264.1]
PL1
  PSR30_15050 [WDF97726.1]
  PSR30_19830 [WDF98583.1]
  PSR30_07160 [WDG00323.1]
  PSR30_19825 [WDF98582.1]
  PSR30_19835 [WDF98584.1]
  PSR30_19820 [WDF98581.1]
PL2
  PSR30_09760 [WDG00800.1]
  PSR30_11020 [WDG01034.1]
PL3
  PSR30_05285 [WDF99975.1]
  PSR30_11050 [WDF96983.1]
PL4
  PSR30_03545 [WDF99653.1]
PL9
  PSR30_09065 [WDG00674.1]
  PSR30_21935 [WDF98970.1]
PL11
  PSR30_18350 [WDF98313.1]
PL22
  PSR30_09630 [WDG00776.1]
PL26
  PSR30_00695 [WDF99132.1]
PL35
  PSR30_20275 [WDF98667.1]
PL38
  PSR30_01580 [WDF99286.1]
CE4
  PSR30_03425 (PuuE) [WDF99630.1]
CE8
  PSR30_15910 [WDG01177.1]
  PSR30_21310 [WDF98855.1]
CE9
  PSR30_06325 (NagA) [WDG01083.1]
CE11
  PSR30_18480 (LpxC) [WDG01209.1]
CE12
  PSR30_15905 [WDF97885.1]
CBM32
  PSR30_03140 [WDF99580.1]
CBM48+GH13
  PSR30_20220 (GlgX) [WDF98656.1]
  PSR30_20225 (GlgB) [WDF98657.1]
CBM50
  PSR30_09380 (MepM) [WDG00728.1]
  PSR30_17345 (NlpD) [WDF98129.1]
CBM50+CBM50
  PSR30_19100 (AmiB) [WDF98454.1]
CBM63
  PSR30_10615 [WDG00960.1]